Organism: Catharanthus roseus
Source: CroseusCyc enzyme list, placed on PMN pathways by enzyme name (computationally predicted pathway/genome database)

Reaction steps:
1. α-linolenate + NADPH + dioxygen + H+ => (9Z,12Z)-15,16-epoxyoctadeca-9,12-dienoate + NADP+ + H2O (EC 1.14.13)
   enzyme: linolenate epoxidase, encoded by CRO_123112, CRO_108532, CRO_131446
2. (9Z,12Z)-15,16-epoxyoctadeca-9,12-dienoate + H2O => (9Z,12Z)-15,16-dihydroxyoctadeca-9,12-dienoate (EC 3.3.2.10)
   no enzyme is linked to this step in the database
3. α-linolenate + dioxygen + NADPH + H+ => (12Z,15Z)-9,10-epoxyoctadeca-12,15-dienoate + NADP+ + H2O (EC 1.14.13)
   enzyme: linolenate epoxidase, encoded by CRO_123112, CRO_108532, CRO_131446
4. (12Z,15Z)-9,10-epoxyoctadeca-12,15-dienoate + H2O => (12Z,15Z)-9,10-dihydroxyoctadeca-12,15-dienoate (EC 3.3.2.10)
   no enzyme is linked to this step in the database
5. α-linolenate + dioxygen + NADPH + H+ => (9Z,15Z)-12,13-epoxy-octadeca-9,15-dienoate + NADP+ + H2O (EC 1.14.13)
   enzyme: linolenate epoxidase, encoded by CRO_123112, CRO_108532, CRO_131446
6. (9Z,15Z)-12,13-epoxy-octadeca-9,15-dienoate + H2O => (9Z,15Z)-12,13-dihydroxyoctadeca-9,15-dienoate (EC 3.3.2.10)
   no enzyme is linked to this step in the database
7. a [glycerolipid]-linoleate + 2 ferrocytochrome b5 + dioxygen + 2 H+ => a [glycerolipid]-vernolate + 2 ferricytochrome b5 + H2O (EC 1.14.18)
   enzyme: linoleate 12-epoxygenase, encoded by CRO_123112, CRO_108532, CRO_131446
8. vernolate + NADPH + dioxygen + H+ => 9,10-12,13-diepoxyoctadecanoate + NADP+ + H2O (EC 1.14.13)
   enzyme: vernolate expoxidase, encoded by CRO_123112, CRO_108532, CRO_131446
9. vernolate + H2O => (9Z)-12,13-dihydroxyoctadeca-9-enoate (EC 3.3.2.10)
   no enzyme is linked to this step in the database
10. (9Z)-12,13-dihydroxyoctadeca-9-enoate + dioxygen + NADPH + H+ => (9Z)-12,13,17-trihydroxyoctadeca-9-enoate + NADP+ + H2O (EC 1.14.13)
   no enzyme is linked to this step in the database
11. oleate + NADPH + dioxygen + H+ => 9,10-epoxystearate + NADP+ + H2O (EC 1.14.13)
   enzyme: oleate epoxidase, encoded by CRO_123112, CRO_108532, CRO_131446

Genes (3): CRO_123112, CRO_108532, CRO_131446

This is the pathway poly-hydroxy fatty acids biosynthesis

Identifier: PWY-6710
Synonyms: free fatty acid epoxidation via a P450
Pathway class: Hydroxylated Fatty Acid Biosynthesis
Linked pathways: 9,10-epoxystearate -> cutin biosynthesis
Evidence in the reference record: experimental
References: PMID 19120447

Summary (from the reference record of this pathway):
An Arabidopsis cytochrome P450, CYP77A4, was shown to catalyze expoxidation of free fatty acids, the first one of its kind characterized in plants [PMID 19120447]. The epoxides can be further metabolized by epoxide hydrolases and fatty acid hydroxylases to diols and poly-hydroxy fatty acids. Some of the derived metabolites are cutin monomers, i.e. 18-hydroxy-9,10-epoxystearate (see cutin biosynthesis), some others have antifungal properties possibly involved in plant defense, i.e. 12,13,17-trihydroxyoctadeca-9-enoate.
